Organism: Aureimonas flava. Proteins placed by automatic annotation (unreviewed entries).

Sub-pathway: 2-oxobutanoate from L-threonine
Step 1 of 1: threonine ammonia-lyase (EC 4.3.1.19). Genes: ilvA (D3218_08785, A0A3A1WN67)
  L-threonine = 2-oxobutanoate + NH4(+) [RHEA:22108]

Sub-pathway: L-isoleucine from 2-oxobutanoate
Step 1 of 4: acetolactate synthase (EC 2.2.1.6). Genes: D3218_18705 (A0A3A1WHQ8), D3218_18700 (A0A3A1WI87)
  2 pyruvate + H(+) = (2S)-2-acetolactate + CO2 [RHEA:25249]
Step 2 of 4: ketol-acid reductoisomerase (NADP(+)) (EC 1.1.1.86); ketol-acid reductoisomerase [NAD(P)(+)] (EC 1.1.1.383). Genes: ilvC (D3218_19200, A0A3A1WE28)
  (2R)-2,3-dihydroxy-3-methylbutanoate + NADP(+) = (2S)-2-acetolactate + NADPH + H(+) [RHEA:22068]
  (2R,3R)-2,3-dihydroxy-3-methylpentanoate + NADP(+) = (S)-2-ethyl-2-hydroxy-3-oxobutanoate + NADPH + H(+) [RHEA:13493]
Step 3 of 4: dihydroxy-acid dehydratase (EC 4.2.1.9). Genes: ilvD (D3218_05255, A0A3A1WMH1)
  (2R)-2,3-dihydroxy-3-methylbutanoate = 3-methyl-2-oxobutanoate + H2O [RHEA:24809]
  (2R,3R)-2,3-dihydroxy-3-methylpentanoate = (S)-3-methyl-2-oxopentanoate + H2O [RHEA:27694]
Step 4 of 4: branched-chain-amino-acid transaminase (EC 2.6.1.42). Genes: ilvE (D3218_07225, A0A3A1WNC9)
  L-isoleucine + 2-oxoglutarate = (S)-3-methyl-2-oxopentanoate + L-glutamate [RHEA:24801]
  L-leucine + 2-oxoglutarate = 4-methyl-2-oxopentanoate + L-glutamate [RHEA:18321]
  L-valine + 2-oxoglutarate = 3-methyl-2-oxobutanoate + L-glutamate [RHEA:24813]

Pathway: L-isoleucine biosynthesis (amino-acid biosynthesis) in Aureimonas flava.
